XMP biosynthesis via salvage pathway in Enterococcus italicus DSM 15952

Class: Purine metabolism. Proteins placed by automatic annotation (unreviewed entries).

Sub-pathway: XMP from xanthine
Step 1 of 1: xanthine phosphoribosyltransferase (EC 2.4.2.22). Genes: xpt (HMPREF9088_1166, E6LFM6)
  XMP + diphosphate = xanthine + 5-phospho-alpha-D-ribose 1-diphosphate [RHEA:10800]
